Purine nucleoside salvage in Pauljensenia hongkongensis

Class: Purine metabolism. Proteins placed by automatic annotation (unreviewed entries).

Member: purine-nucleoside phosphorylase (EC 2.4.2.1). Genes: BH719_02835 (A0A1D8B1B3)
  a purine 2'-deoxy-D-ribonucleoside + phosphate = a purine nucleobase + 2-deoxy-alpha-D-ribose 1-phosphate [RHEA:36431]
